TRAF4
Organism: Homo sapiens
Evidence: text mining, prediction, high-throughput screens or automatic expansion of pathway diagrams; not curated as such by hand
Identifier: Q9BUZ4
Protein name: TNF receptor-associated factor 4

Text-mined or predicted regulation:
1. TP53 (Cellular tumor antigen p53) induces transcription of TRAF4 [ExTRI, GEREDB, HOCOMOCO, JASPAR, PAZAR, ReMap, DoRothEA confidence B; PMID 12788948, 16969126]
2. ALX1 (ALX homeobox protein 1) induces transcription of TRAF4 [ExTRI; PMID 9753625]
3. TP63 (Tumor protein 63) induces transcription of TRAF4 [ExTRI; PMID 18087216]
4. Transcription factors without a cited paper, each regulates transcription of TRAF4: BCL3, E2F6, NFKB1, TCF12, ZBTB7A [ENCODE-proximal]; CTCF [ENCODE-proximal, PAZAR, DoRothEA confidence D]; E2F4, EGR1, ESR1, ETS1, FOXA1, FOXP1, GATA3, HNF4A, MITF, STAT1, ZNF263 [PAZAR, DoRothEA confidence D]; EP300 [ENCODE-distal, ENCODE-proximal]; KLF5, MNT, SMAD5, SREBF1 [ReMap, DoRothEA confidence D]; NFKB2 [ARACNe-GTEx, KEGG, DoRothEA confidence D]; SOX9 [ARACNe-GTEx, ReMap, DoRothEA confidence C]; TEAD2 [JASPAR, ReMap, DoRothEA confidence C]; TFAP2C [ARACNe-GTEx, PAZAR, DoRothEA confidence D]